L-serine biosynthesis in Salicibibacter kimchii

Class: Amino-acid biosynthesis. Proteins placed by automatic annotation (unreviewed entries).

Sub-pathway: L-serine from 3-phospho-D-glycerate
Step 1 of 3: phosphoglycerate dehydrogenase (EC 1.1.1.95); 2-oxoglutarate reductase (EC 1.1.1.399). Genes: DT065_01695 (A0A345BV73)
  (2R)-3-phosphoglycerate + NAD(+) = 3-phosphooxypyruvate + NADH + H(+) [RHEA:12641]
  (R)-2-hydroxyglutarate + NAD(+) = 2-oxoglutarate + NADH + H(+) [RHEA:49612]
Step 2 of 3: phosphoserine transaminase (EC 2.6.1.52). Genes: serC (DT065_18270, A0A345C3E2)
  O-phospho-L-serine + 2-oxoglutarate = 3-phosphooxypyruvate + L-glutamate [RHEA:14329]
  4-(phosphooxy)-L-threonine + 2-oxoglutarate = (R)-3-hydroxy-2-oxo-4-phosphooxybutanoate + L-glutamate [RHEA:16573]
